EMBL GEMs Paracoccus versutus DSM 582: Lipids
Organism: Paracoccus versutus DSM 582
6 reactions and 3 genes.
The model file names no subsystems; reactions are grouped by the subsystem or pathway that their identifiers have in BiGG, VMH, KEGG or MetaCyc, so a group may be only a fragment of its pathway.

1. Acetyl CoA C acyltransferase  decanoyl CoA (ACACT5r_1), EC 2.3.1.16
   Acetyl-CoA + Decanoyl CoA <=> 3-Oxododecanoyl-CoA + CoA  (cytosol)

2. Acetyl CoA C acyltransferase  dodecanoyl CoA (ACACT6r_1)
   Acetyl-CoA + Dodecanoyl CoA n C120CoA <=> 3-Oxotetradecanoyl-CoA + CoA  (cytosol)

3. Acyl CoA dehydrogenase  2 methylbutnoyl CoA (ACOAD20), EC 1.3.99.2
   O2 + 2 2-Methylbutanoyl-CoA => 2 H2O + 2 Trans-2-Methylbut-2-enoyl-CoA  (cytosol)
   Genes: WP_036750640.1

4. Acyl CoA dehydrogenase  decanoyl CoA (ACOAD4_1), EC 1.1.1, 1.3.99.3
   NAD+ + Decanoyl CoA <=> Trans-Dec-2-enoyl-CoA + H+ + NADH  (cytosol)
   Genes: WP_036750844.1

5. Acyl CoA dehydrogenase  dodecanoyl CoA (ACOAD5_1)
   NAD+ + Dodecanoyl CoA n C120CoA <=> H+ + NADH + Trans Dodec 2 enoyl CoA  (cytosol)
   Genes: WP_036750844.1

6. 3 hydroxyacyl CoA dehydrogenase (HACOADr)
   NAD+ + 3-Hydroxy-2-methylpropanoate => H+ + NADH + S Methylmalonate semialdehyde  (cytosol)
   Genes: WP_036757269.1

Genes: WP_036750640.1, WP_036750844.1, WP_036757269.1